Valine, leucine and isoleucine degradation - Austwickia sp. Fred_18-Q3-R57-64_BATAC.85v2
KEGG pathway aus00280
Organism: Austwickia sp. Fred_18-Q3-R57-64_BATAC.85v2 (Prokaryotes > Bacteria > Actinomycetota > Austwickia)
Derived from the reference map by orthology, which does not show that the pathway is active here.
Class: Metabolism > Amino acid metabolism

Leucine degradation, leucine => acetoacetate + acetyl-CoA (module M00036, partly present)
Step 1: L-Leucine <=> 4-Methyl-2-oxopentanoate. L-Leucine + 2-Oxoglutarate <=> 4-Methyl-2-oxopentanoate + L-Glutamate (R01090, EC 2.6.1.42). Catalysed by branched-chain amino acid aminotransferase: IPK37_01240.
Step 2: 4-Methyl-2-oxopentanoate + Enzyme N6-(lipoyl)lysine => [Dihydrolipoyllysine-residue (2-methylpropanoyl)transferase] S-(3-methylbutanoyl)dihydrolipoyllysine. 4-Methyl-2-oxopentanoate + Thiamin diphosphate <=> 3-Methyl-1-hydroxybutyl-ThPP + CO2 (R07601, EC 1.2.4.4). Catalysed by 2-oxoisovalerate dehydrogenase E1 component subunit alpha: pdhA (IPK37_04690), pdhA (IPK37_09065); 2-oxoisovalerate dehydrogenase E1 component subunit beta: IPK37_04685, IPK37_09060. Then: 3-Methyl-1-hydroxybutyl-ThPP + Enzyme N6-(lipoyl)lysine <=> [Dihydrolipoyllysine-residue (2-methylpropanoyl)transferase] S-(3-methylbutanoyl)dihydrolipoyllysine + Thiamin diphosphate (R07602, EC 1.2.4.4). Catalysed by 2-oxoisovalerate dehydrogenase E1 component subunit alpha: pdhA; 2-oxoisovalerate dehydrogenase E1 component subunit beta: IPK37_04685, IPK37_09060.
Step 3: [Dihydrolipoyllysine-residue (2-methylpropanoyl)transferase] S-(3-methylbutanoyl)dihydrolipoyllysine => 3-Methylbutanoyl-CoA + Enzyme N6-(dihydrolipoyl)lysine. 3-Methylbutanoyl-CoA + Enzyme N6-(dihydrolipoyl)lysine <=> CoA + [Dihydrolipoyllysine-residue (2-methylpropanoyl)transferase] S-(3-methylbutanoyl)dihydrolipoyllysine (R04097, EC 2.3.1.168). Catalysed by 2-oxoisovalerate dehydrogenase E2 component (dihydrolipoyl transacylase): IPK37_04680, IPK37_09055.
Step 4: Enzyme N6-(dihydrolipoyl)lysine => Enzyme N6-(lipoyl)lysine. Enzyme N6-(dihydrolipoyl)lysine + NAD+ <=> Enzyme N6-(lipoyl)lysine + NADH + H+ (R07618, EC 1.8.1.4). Catalysed by dihydrolipoyl dehydrogenase: lpdA (IPK37_14050), lpdA (IPK37_18385).
Step 5: From the product of step 3: 3-Methylbutanoyl-CoA => 3-Methylcrotonyl-CoA. 3-Methylbutanoyl-CoA + FAD <=> 3-Methylcrotonyl-CoA + FADH2 (R04095, EC 1.3.8.7). Catalysed by acyl-CoA dehydrogenase: IPK37_18080.
Step 6: 3-Methylcrotonyl-CoA => 3-Methylglutaconyl-CoA. Reaction R04138. No gene is listed for this step.
Step 7: 3-Methylglutaconyl-CoA <=> (S)-3-Hydroxy-3-methylglutaryl-CoA. Reaction R02085. No gene is listed for this step.
Step 8: (S)-3-Hydroxy-3-methylglutaryl-CoA => Acetoacetate. (S)-3-Hydroxy-3-methylglutaryl-CoA <=> Acetyl-CoA + Acetoacetate (R01360, EC 4.1.3.4). Catalysed by hydroxymethylglutaryl-CoA lyase: IPK37_12090.

Further reactions
  Propanoyl-CoA => (S)-Methylmalonyl-CoA. ATP + Propanoyl-CoA + HCO3- <=> ADP + Orthophosphate + (S)-Methylmalonyl-CoA (R01859, EC 6.4.1.3). Catalysed by acetyl-CoA/propionyl-CoA/long-chain acyl-CoA carboxylase, biotin carboxylase, biotin carboxyl carrier protein: IPK37_02175; propionyl-CoA/long-chain acyl-CoA carboxylase carboxyl transferase subunit: IPK37_02115.
  (S)-Methylmalonyl-CoA <=> (R)-Methylmalonyl-CoA. (R)-Methylmalonyl-CoA <=> (S)-Methylmalonyl-CoA (R02765, EC 5.1.99.1). Catalysed by methylmalonyl-CoA/ethylmalonyl-CoA epimerase: mce (IPK37_01620).
  (R)-Methylmalonyl-CoA <=> Succinyl-CoA (R00833, EC 5.4.99.2). Catalysed by methylmalonyl-CoA mutase, N-terminal domain: IPK37_02290.
  L-Leucine <=> 4-Methyl-2-oxopentanoate. L-Leucine + H2O + NAD+ <=> 4-Methyl-2-oxopentanoate + Ammonia + NADH + H+ (R01088, EC 1.4.1.9). Catalysed by leucine dehydrogenase: IPK37_07415.
  3-Methyl-2-oxobutanoic acid + Thiamin diphosphate => 2-Methyl-1-hydroxypropyl-ThPP. 3-Methyl-2-oxobutanoic acid + Thiamin diphosphate <=> 2-Methyl-1-hydroxypropyl-ThPP + CO2 (R07599, EC 1.2.4.4). Catalysed by 2-oxoisovalerate dehydrogenase E1 component subunit alpha: pdhA; 2-oxoisovalerate dehydrogenase E1 component subunit beta: IPK37_04685, IPK37_09060.
  2-Methyl-1-hydroxypropyl-ThPP + Enzyme N6-(lipoyl)lysine <=> [Dihydrolipoyllysine-residue (2-methylpropanoyl)transferase] S-(2-methylpropanoyl)dihydrolipoyllysine + Thiamin diphosphate (R07600, EC 1.2.4.4). Catalysed by 2-oxoisovalerate dehydrogenase E1 component subunit alpha: pdhA; 2-oxoisovalerate dehydrogenase E1 component subunit beta: IPK37_04685, IPK37_09060.
  (S)-3-Methyl-2-oxopentanoic acid + Thiamin diphosphate => 2-Methyl-1-hydroxybutyl-ThPP. (S)-3-Methyl-2-oxopentanoic acid + Thiamin diphosphate <=> 2-Methyl-1-hydroxybutyl-ThPP + CO2 (R07603, EC 1.2.4.4). Catalysed by 2-oxoisovalerate dehydrogenase E1 component subunit alpha: pdhA; 2-oxoisovalerate dehydrogenase E1 component subunit beta: IPK37_04685, IPK37_09060.
  Enzyme N6-(lipoyl)lysine + 2-Methyl-1-hydroxybutyl-ThPP => [Dihydrolipoyllysine-residue (2-methylpropanoyl)transferase] S-(2-methylbutanoyl)dihydrolipoyllysine + Thiamin diphosphate. 2-Methyl-1-hydroxybutyl-ThPP + Enzyme N6-(lipoyl)lysine <=> [Dihydrolipoyllysine-residue (2-methylpropanoyl)transferase] S-(2-methylbutanoyl)dihydrolipoyllysine + Thiamin diphosphate (R07604, EC 1.2.4.4). Catalysed by 2-oxoisovalerate dehydrogenase E1 component subunit alpha: pdhA; 2-oxoisovalerate dehydrogenase E1 component subunit beta: IPK37_04685, IPK37_09060.
  [Dihydrolipoyllysine-residue (2-methylpropanoyl)transferase] S-(2-methylbutanoyl)dihydrolipoyllysine => (S)-2-Methylbutanoyl-CoA + Enzyme N6-(dihydrolipoyl)lysine. (S)-2-Methylbutanoyl-CoA + Enzyme N6-(dihydrolipoyl)lysine <=> CoA + [Dihydrolipoyllysine-residue (2-methylpropanoyl)transferase] S-(2-methylbutanoyl)dihydrolipoyllysine (R03174, EC 2.3.1.168). Catalysed by 2-oxoisovalerate dehydrogenase E2 component (dihydrolipoyl transacylase): IPK37_04680, IPK37_09055.
  (S)-2-Methylbutanoyl-CoA => 2-Methylbut-2-enoyl-CoA. (S)-2-Methylbutanoyl-CoA + Acceptor <=> 2-Methylbut-2-enoyl-CoA + Reduced acceptor (R03172, EC 1.3.8.5, 1.3.8.7). Catalysed by acyl-CoA dehydrogenase: IPK37_18080; short-chain 2-methylacyl-CoA dehydrogenase: IPK37_02155.
  2-Methylbut-2-enoyl-CoA => (2S,3S)-3-Hydroxy-2-methylbutanoyl-CoA. (2S,3S)-3-Hydroxy-2-methylbutanoyl-CoA <=> 2-Methylbut-2-enoyl-CoA + H2O (R04204, EC 4.2.1.17). Catalysed by enoyl-CoA hydratase: IPK37_01475, IPK37_14180.
  2-Methylacetoacetyl-CoA => Propanoyl-CoA + Acetyl-CoA. Propanoyl-CoA + Acetyl-CoA <=> CoA + 2-Methylacetoacetyl-CoA (R00927, EC 2.3.1.16). Catalysed by acetyl-CoA acyltransferase: IPK37_08070, IPK37_18635.
  Acetyl-CoA <=> Acetoacetyl-CoA. 2 Acetyl-CoA <=> CoA + Acetoacetyl-CoA (R00238, EC 2.3.1.16, 2.3.1.9). Catalysed by acetyl-CoA C-acetyltransferase: IPK37_01615, IPK37_05150, IPK37_08455, IPK37_09670; acetyl-CoA acyltransferase: IPK37_08070, IPK37_18635.
  [Dihydrolipoyllysine-residue (2-methylpropanoyl)transferase] S-(2-methylpropanoyl)dihydrolipoyllysine => 2-Methylpropanoyl-CoA + Enzyme N6-(dihydrolipoyl)lysine. 2-Methylpropanoyl-CoA + Enzyme N6-(dihydrolipoyl)lysine <=> CoA + [Dihydrolipoyllysine-residue (2-methylpropanoyl)transferase] S-(2-methylpropanoyl)dihydrolipoyllysine (R02662, EC 2.3.1.168). Catalysed by 2-oxoisovalerate dehydrogenase E2 component (dihydrolipoyl transacylase): IPK37_04680, IPK37_09055.
  2-Methylpropanoyl-CoA => 2-Methylprop-2-enoyl-CoA. 2-Methylpropanoyl-CoA + Acceptor <=> 2-Methylprop-2-enoyl-CoA + Reduced acceptor (R02661, EC 1.3.8.5, 1.3.8.7). Catalysed by acyl-CoA dehydrogenase: IPK37_18080; short-chain 2-methylacyl-CoA dehydrogenase: IPK37_02155.
  2-Methylprop-2-enoyl-CoA => (S)-3-Hydroxyisobutyryl-CoA. 2-Methylprop-2-enoyl-CoA + H2O <=> (S)-3-Hydroxyisobutyryl-CoA (R04224, EC 4.2.1.17). Catalysed by enoyl-CoA hydratase: IPK37_01475, IPK37_14180.
  3-Methylcrotonyl-CoA <=> 3-Hydroxyisovaleryl-CoA. 3-Hydroxyisovaleryl-CoA <=> 3-Methylcrotonyl-CoA + H2O (R04137, EC 4.2.1.17). Catalysed by enoyl-CoA hydratase: IPK37_01475, IPK37_14180.
  Acetoacetate <=> Acetoacetyl-CoA. Succinyl-CoA + Acetoacetate <=> Succinate + Acetoacetyl-CoA (R00410, EC 2.8.3.5). Catalysed by 3-oxoacid CoA-transferase subunit A: IPK37_14430; 3-oxoacid CoA-transferase subunit B: IPK37_14425.
  Acetoacetate => Acetoacetyl-CoA. ATP + Acetoacetate + CoA <=> AMP + Diphosphate + Acetoacetyl-CoA (R01357, EC 6.2.1.16). Catalysed by acetoacetyl-CoA synthetase: IPK37_11440.
  L-Valine <=> 3-Methyl-2-oxobutanoic acid. L-Valine + 2-Oxoglutarate <=> 3-Methyl-2-oxobutanoic acid + L-Glutamate (R01214, EC 2.6.1.42). Catalysed by branched-chain amino acid aminotransferase: IPK37_01240.
  L-Valine <=> 3-Methyl-2-oxobutanoic acid. L-Valine + H2O + NAD+ <=> 3-Methyl-2-oxobutanoic acid + Ammonia + NADH + H+ (R01434, EC 1.4.1.9). Catalysed by leucine dehydrogenase: IPK37_07415.
  2-Methyl-3-oxopropanoate => Propanoyl-CoA. 2-Methyl-3-oxopropanoate + CoA + NAD+ <=> Propanoyl-CoA + CO2 + NADH + H+ (R00922, EC 1.2.1.27). Catalysed by malonate-semialdehyde dehydrogenase (acetylating) / methylmalonate-semialdehyde dehydrogenase: IPK37_05280.
  L-Isoleucine <=> (S)-3-Methyl-2-oxopentanoic acid. L-Isoleucine + 2-Oxoglutarate <=> (S)-3-Methyl-2-oxopentanoic acid + L-Glutamate (R02199, EC 2.6.1.42). Catalysed by branched-chain amino acid aminotransferase: IPK37_01240.
